(R)-pantothenate biosynthesis in Halalkalibacter akibai JCM 9157

Class: Cofactor biosynthesis. Proteins placed by automatic annotation (unreviewed entries).

Sub-pathway: (R)-pantoate from 3-methyl-2-oxobutanoate
Step 1 of 2: 3-methyl-2-oxobutanoate hydroxymethyltransferase (EC 2.1.2.11). Genes: panB (JCM9157_1655, W4QRN4)
  (6R)-5,10-methylene-5,6,7,8-tetrahydrofolate + 3-methyl-2-oxobutanoate + H2O = 2-dehydropantoate + (6S)-5,6,7,8-tetrahydrofolate [RHEA:11824]
Step 2 of 2: 2-dehydropantoate 2-reductase (EC 1.1.1.169). Genes: JCM9157_871 (W4QP06), JCM9157_4227 (W4QY30)
  (R)-pantoate + NADP(+) = 2-dehydropantoate + NADPH + H(+) [RHEA:16233]

Sub-pathway: beta-alanine from L-aspartate
Step 1 of 1: aspartate 1-decarboxylase (EC 4.1.1.11). Genes: panD (JCM9157_1657, W4QTE6)
  L-aspartate + H(+) = beta-alanine + CO2 [RHEA:19497]

Sub-pathway: (R)-pantothenate from (R)-pantoate and beta-alanine
Step 1 of 1: pantoate--beta-alanine ligase (AMP-forming) (EC 6.3.2.1). Genes: panC (JCM9157_1656, W4QSI6)
  (R)-pantoate + beta-alanine + ATP = (R)-pantothenate + AMP + diphosphate + H(+) [RHEA:10912]
